# Arginine biosynthesis - Xenorhabdus budapestensis
KEGG pathway xbu00220
Organism: Xenorhabdus budapestensis (Prokaryotes > Bacteria > Enterobacteria > Xenorhabdus)
Genes are placed on KEGG's reference pathway by orthology. The organism may not use every step.
Class: Metabolism > Amino acid metabolism

Ornithine-ammonia cycle (module M00978, complete in this genome)
1. Ammonia => L-Glutamine. ATP + L-Glutamate + Ammonia <=> ADP + Orthophosphate + L-Glutamine (R00253, EC 6.3.1.2). Catalysed by glutamine synthetase: glnA (HGO23_01045).
2. L-Glutamine => Carbamoyl phosphate. 2 ATP + L-Glutamine + HCO3- + H2O <=> 2 ADP + Orthophosphate + L-Glutamate + Carbamoyl phosphate (R00575, EC 6.3.5.5). Catalysed by carbamoyl-phosphate synthase large subunit: carB (HGO23_03280); carbamoyl-phosphate synthase small subunit: carA (HGO23_03285).
3. Carbamoyl phosphate => L-Citrulline. Carbamoyl phosphate + L-Ornithine <=> Orthophosphate + L-Citrulline (R01398, EC 2.1.3.3). Catalysed by ornithine carbamoyltransferase: argF (HGO23_17435).
4. L-Citrulline => N-(L-Arginino)succinate. ATP + L-Citrulline + L-Aspartate <=> AMP + Diphosphate + N-(L-Arginino)succinate (R01954, EC 6.3.4.5). Catalysed by argininosuccinate synthase: HGO23_18735.
5. N-(L-Arginino)succinate => L-Arginine. N-(L-Arginino)succinate <=> Fumarate + L-Arginine (R01086, EC 4.3.2.1). Catalysed by argininosuccinate lyase: argH (HGO23_18730).
6. L-Arginine => CO2 + Ammonia. L-Arginine + 2 H2O <=> L-Ornithine + CO2 + 2 Ammonia (R13308, EC 3.5.3.27). Catalysed by arginine dihydrolase: HGO23_16745.

Arginine biosynthesis, glutamate => acetylcitrulline => arginine (module M00845, partly present)
1. L-Glutamate => N-Acetyl-L-glutamate. Acetyl-CoA + L-Glutamate <=> CoA + N-Acetyl-L-glutamate (R00259, EC 2.3.1.1). Catalysed by amino-acid N-acetyltransferase: argA (HGO23_16860).
2. N-Acetyl-L-glutamate => N-Acetyl-L-glutamate 5-phosphate. ATP + N-Acetyl-L-glutamate <=> ADP + N-Acetyl-L-glutamate 5-phosphate (R02649, EC 2.7.2.8). Catalysed by acetylglutamate kinase: argB (HGO23_18740).
3. N-Acetyl-L-glutamate 5-phosphate => N-Acetyl-L-glutamate 5-semialdehyde. N-Acetyl-L-glutamate 5-semialdehyde + Orthophosphate + NADP+ <=> N-Acetyl-L-glutamate 5-phosphate + NADPH + H+ (R03443, EC 1.2.1.38). Catalysed by N-acetyl-gamma-glutamyl-phosphate reductase: argC (HGO23_18745).
4. N-Acetyl-L-glutamate 5-semialdehyde => N-Acetylornithine. Reaction R02283. No gene is listed for this step.
5. N-Acetylornithine + Carbamoyl phosphate => N-Acetyl-L-citrulline. Reaction R07245. No gene is listed for this step.
6. N-Acetyl-L-citrulline => L-Citrulline. N-Acetyl-L-citrulline + H2O <=> Acetate + L-Citrulline (R09107, EC 3.5.1.16). Catalysed by acetylornithine deacetylase: argE (HGO23_18750).
7. L-Citrulline + L-Aspartate => N-(L-Arginino)succinate. Reaction R01954 (HGO23_18735), as in step 4 of module M00978.
8. N-(L-Arginino)succinate => L-Arginine + Fumarate. Reaction R01086 (argH), as in step 5 of module M00978.

Further reactions
- N-Acetylornithine => L-Ornithine. N-Acetylornithine + H2O <=> Acetate + L-Ornithine (R00669, EC 3.5.1.16). Catalysed by acetylornithine deacetylase: argE.
- L-Glutamate <=> Ammonia. L-Glutamate + NADP+ + H2O <=> 2-Oxoglutarate + Ammonia + NADPH + H+ (R00248, EC 1.4.1.4). Catalysed by glutamate dehydrogenase (NADP+): gdhA (HGO23_00495).
- L-Glutamine => Ammonia. L-Glutamine + H2O <=> L-Glutamate + Ammonia (R00256, EC 3.5.1.2, 6.3.5.5). Catalysed by glutaminase: glsB (HGO23_14325); carbamoyl-phosphate synthase large subunit: carB; carbamoyl-phosphate synthase small subunit: carA.
- Urea <=> Urea-1-carboxylate. ATP + Urea + HCO3- <=> ADP + Orthophosphate + Urea-1-carboxylate (R00774, EC 6.3.4.6). Catalysed by urea/guanidine carboxylase: uca (HGO23_02240).
- Urea-1-carboxylate => CO2. Urea-1-carboxylate + H2O <=> 2 CO2 + 2 Ammonia (R00005, EC 3.5.1.54). Catalysed by allophanate hydrolase: atzF (HGO23_02235).
- 2-Oxoglutarate => L-Glutamate. L-Alanine + 2-Oxoglutarate <=> Pyruvate + L-Glutamate (R00258, EC 2.6.1.2). Catalysed by alanine-synthesizing transaminase: HGO23_07715.
- 2-Oxoglutarate => L-Glutamate. L-Aspartate + 2-Oxoglutarate <=> Oxaloacetate + L-Glutamate (R00355, EC 2.6.1.1). Catalysed by aspartate aminotransferase: HGO23_12285.

Modules complete in this genome
- Arginine biosynthesis, ornithine => arginine (M00844)
- Ornithine-ammonia cycle (M00978)
